One subsystem of Halomonas_stevensii_CORRECTED (javiersolerasanchez/TFG_MicrobialCommunity), a genome-scale metabolic model of Vreelandella stevensii: 13 reactions and 12 genes.
The model file names no subsystems; reactions are grouped by the subsystem or pathway that their identifiers have in BiGG, VMH, KEGG or MetaCyc, so a group may be only a fragment of its pathway.

1. Isocitrate:NAD+ oxidoreductase (decarboxylating), EC 1.1.1.286, 1.1.1.41
   NAD + Isocitrate -> NADH + CO2 + 2-Oxoglutarate  (cytosol_0)
   Genes: fig|1177117.3.peg.3048

2. 2-Oxoglutarate:Thiamin diphosphate 2-oxidoreductase(decarboxylating, EC 1.2.4.2
   2-Oxoglutarate + TPP + H+ -> CO2 + 3-Carboxy-1-hydroxypropyl-ThPP  (cytosol_0)
   Genes: fig|1177117.3.peg.1274

3. 3-Carboxy-1-hydroxypropyl-ThPP:lipoamde, EC 1.2.4.2
   Lipoamide + 3-Carboxy-1-hydroxypropyl-ThPP <-> TPP + S-Succinyldihydrolipoamide  (cytosol_0)
   Genes: fig|1177117.3.peg.1274

4. succinyl-CoA:enzyme N6-(dihydrolipoyl)lysine S-succinyltransferase, EC 2.3.1.61
   Succinyl-CoA + Dihydrolipoamide <-> CoA + S-Succinyldihydrolipoamide  (cytosol_0)
   Genes: fig|1177117.3.peg.1273

5. (S)-Malate hydro-lyase, EC 4.2.1.2
   L-Malate <-> H2O + Fumarate  (cytosol_0)
   Genes: fig|1177117.3.peg.765

6. Reaction Added from: gene association: original name:Succinate:ubiquinone oxidoreductase added from:Halomonas_stevensii_SEED_model, EC 1.3.5.1
   Succinate [cytosol_0] + Q [cytosol] <-> Fumarate [cytosol_0] + QH2 [cytosol]

7. Isocitrate:NADP+ oxidoreductase (decarboxylating), EC 1.1.1.42
   NADP + Isocitrate <-> NADPH + H+ + Oxalosuccinate  (cytosol_0)
   Genes: fig|1177117.3.peg.1234

8. Oxalosuccinate:NADP+ oxidoreductase (decarboxylating), EC 1.1.1.42, 4.1.1.-
   H+ + Oxalosuccinate -> CO2 + 2-Oxoglutarate  (cytosol_0)
   Genes: fig|1177117.3.peg.1234

9. (S)-malate:NAD+ oxidoreductase, EC 1.1.1.299, 1.1.1.37
   NAD + L-Malate <-> NADH + Oxaloacetate + H+  (cytosol_0)
   Genes: fig|1177117.3.peg.56

10. Citrate oxaloacetate-lyase ((pro-3S)-CH2COO- -> acetyl-CoA), EC 2.3.3.1, 2.3.3.16, 2.3.3.3
   H2O + Acetyl-CoA + Oxaloacetate <-> CoA + H+ + Citrate  (cytosol_0)
   Genes: fig|1177117.3.peg.1280

11. citrate hydro-lyase, EC 4.2.1.3, 4.2.1.4
   Citrate <-> H2O + cis-Aconitate  (cytosol_0)
   Genes: fig|1177117.3.peg.736 and (fig|1177117.3.peg.2806 or fig|1177117.3.peg.2105)

12. isocitrate hydro-lyase, EC 4.2.1.3
   Isocitrate <-> H2O + cis-Aconitate  (cytosol_0)
   Genes: fig|1177117.3.peg.736 and (fig|1177117.3.peg.2806 or fig|1177117.3.peg.2105)

13. Succinate:CoA ligase (ADP-forming), EC 6.2.1.5
   ATP + CoA + Succinate <-> ADP + Phosphate + Succinyl-CoA  (cytosol_0)
   Genes: fig|1177117.3.peg.1271 and fig|1177117.3.peg.1270

Subsystem: Citrate cycle (TCA cycle)